L-histidine degradation into L-glutamate in Flavobacterium aquicola

Class: Amino-acid degradation. Proteins placed by automatic annotation (unreviewed entries).

Sub-pathway: N-formimidoyl-L-glutamate from L-histidine
Step 1 of 3: histidine ammonia-lyase (EC 4.3.1.3). Genes: C8P67_104271 (A0A3E0EN10)
  L-histidine = trans-urocanate + NH4(+) [RHEA:21232]
Step 2 of 3: urocanate hydratase (EC 4.2.1.49). Genes: C8P67_106243 (A0A3E0EK53)
  4-imidazolone-5-propanoate = trans-urocanate + H2O [RHEA:13101]
Step 3 of 3: imidazolonepropionase (EC 3.5.2.7). Genes: hutI (C8P67_104207, A0A3E0EMV3)
  4-imidazolone-5-propanoate + H2O = N-formimidoyl-L-glutamate [RHEA:23660]
